EMBL GEMs Bdellovibrio exovorus JSS: Lysine metabolism
Organism: Bdellovibrio exovorus JSS
11 reactions and 2 genes.
The model file names no subsystems; reactions are grouped by the subsystem or pathway that their identifiers have in BiGG, VMH, KEGG or MetaCyc, so a group may be only a fragment of its pathway.

- L-Glutamate + 2 Oxoadipate <-> 2-Oxoglutarate + L 2 Aminoadipate in the cytosol. 2 aminoadipate transaminase (EC 2.6.1.39), no gene assigned.
- 2-Oxoglutarate + D-Lysine <-> D-Glutamate + 6-Amino-2-oxohexanoate in the cytosol. D Lysine2 oxoglutarate aminotransferase, no gene assigned.
- 6-Amino-2-oxohexanoate <-> H2O + Delta1-Piperideine-2-carboxylate in the cytosol. PPD2CSPp spontaneous cyclization reaction, no gene assigned.
- H+ + NADPH + Delta1-Piperideine-2-carboxylate -> NADP+ + L-Pipecolate in the cytosol. L PipecolateNADP 2 oxidoreductase (EC 1.5.1.21), no gene assigned.
- O2 + L-Pipecolate -> H+ + Hydrogen peroxide + 2,3,4,5-Tetrahydropyridine-2-carboxylate in the cytosol. L Pipecolateoxygen 1 6 oxidoreductase (EC 1.5.3.7), no gene assigned.
- H+ + H2O + 2,3,4,5-Tetrahydropyridine-2-carboxylate <-> L 2 Aminoadipate 6 semialdehyde in the cytosol. AAPSAS (EC 1.2.1.31, 1.4.1.18), no gene assigned.
- H2O + NAD+ + L 2 Aminoadipate 6 semialdehyde -> 2 H+ + NADH + L 2 Aminoadipate in the cytosol. L-aminoadipate-semialdehyde dehydrogenase (NADH) (EC 1.2.1.31), no gene assigned.
- L-Lysine <-> D-Lysine in the cytosol. Lysine racemase (EC 5.1.1.9), no gene assigned.
- H+ + 2 Oxoadipate + Lipoamide -> CO2 + S-Glutaryldihydrolipoamide in the cytosol. 2 Oxoadipatelipoamde 2 oxidoreductase decarboxylating and acceptor succinylating (EC 1.2.4.2), encoded by WP_015470522.1.
- CoA + S-Glutaryldihydrolipoamide -> Dihydrolipoamide + Glutaryl-CoA in the cytosol. Glutaryl CoAdihydrolipoamide S succinyltransferase (EC 2.3.1.61), encoded by WP_015470521.1.
- FAD + H+ + Glutaryl-CoA -> Crotonoyl-CoA + CO2 + FADH2 in the cytosol. Glutaryl-CoA dehydrogenase (citosol) (EC 1.3.99.7), no gene assigned.